Folate biosynthesis in Paracoccus sanguinis DSM 29303
Subsystem of EMBL GEMs Paracoccus sanguinis DSM 29303, a genome-scale metabolic model of Paracoccus sanguinis DSM 29303. It holds 3 reactions and 1 gene.
The model file names no subsystems; reactions are grouped by the subsystem or pathway that their identifiers have in BiGG, VMH, KEGG or MetaCyc, so a group may be only a fragment of its pathway.

- Dihydroneopterin -> Glycolaldehyde + 2 Amino 4 hydroxy 6 hydroxymethyl 7 8 dihydropteridine in the cytosol. Dihydroneopterin aldolase, no gene assigned.
- 4-Aminobenzoate + 2 Amino 4 hydroxy 6 hydroxymethyl 7 8 dihydropteridine -> Dihydropteroate + H2O in the cytosol. Dihydropteroate synthase, encoded by WP_036732108.1.
- Chorismate + Ammonium -> 4-amino-4-deoxychorismate + H2O in the cytosol. PABB (EC 2.6.1.85), no gene assigned.